MapMan bin: Protein biosynthesis > ribosome biogenesis > small ribosomal subunit (SSU) > SSU proteome > component RPS15
Species: Oryza brachyantha
Database: MapMan bin assignment (PLAZA 5.0)
Identifier: 17.1.3.1.16
Parent bin: Protein biosynthesis > ribosome biogenesis > small ribosomal subunit (SSU) > SSU proteome

Genes assigned to this bin (2):
- OB03G44410
- OB03G44420
